A KEGG organism pathway
Organism: Advenella alkanexedens (Prokaryotes > Bacteria > Betaproteobacteria > Advenella)
Derived from the reference map by orthology, which does not show that the pathway is active here.

Reaction sequence 1:
Step 1: D-Fructose 6-phosphate => D-Glucosamine 6-phosphate. L-Glutamine + D-Fructose 6-phosphate <=> L-Glutamate + D-Glucosamine 6-phosphate (R00768, EC 2.6.1.16). Catalysed by glutamine---fructose-6-phosphate transaminase (isomerizing): glmS (Q3V95_14380).
Step 2: D-Glucosamine 6-phosphate <=> alpha-D-Glucosamine 1-phosphate. alpha-D-Glucosamine 1-phosphate <=> D-Glucosamine 6-phosphate (R02060, EC 5.4.2.10). Catalysed by phosphoglucosamine mutase: glmM (Q3V95_05405).
Step 3: alpha-D-Glucosamine 1-phosphate => N-Acetyl-alpha-D-glucosamine 1-phosphate. Acetyl-CoA + alpha-D-Glucosamine 1-phosphate <=> CoA + N-Acetyl-alpha-D-glucosamine 1-phosphate (R05332, EC 2.3.1.157). Catalysed by bifunctional UDP-N-acetylglucosamine pyrophosphorylase / glucosamine-1-phosphate N-acetyltransferase: glmU (Q3V95_14355).
Step 4: N-Acetyl-alpha-D-glucosamine 1-phosphate => UDP-N-acetyl-alpha-D-glucosamine. UTP + N-Acetyl-alpha-D-glucosamine 1-phosphate <=> Diphosphate + UDP-N-acetyl-alpha-D-glucosamine (R00416, EC 2.7.7.23). Catalysed by bifunctional UDP-N-acetylglucosamine pyrophosphorylase / glucosamine-1-phosphate N-acetyltransferase: glmU.
Step 5: UDP-N-acetyl-alpha-D-glucosamine => UDP-N-acetyl-3-(1-carboxyvinyl)-D-glucosamine. Phosphoenolpyruvate + UDP-N-acetyl-alpha-D-glucosamine <=> UDP-N-acetyl-3-(1-carboxyvinyl)-D-glucosamine + Orthophosphate (R00660, EC 2.5.1.7). Catalysed by UDP-N-acetylglucosamine 1-carboxyvinyltransferase: murA (Q3V95_14210).
Step 6: UDP-N-acetyl-3-(1-carboxyvinyl)-D-glucosamine => UDP-N-acetylmuramate. UDP-N-acetylmuramate + NAD+ <=> UDP-N-acetyl-3-(1-carboxyvinyl)-D-glucosamine + NADH + H+ (R03191, EC 1.3.1.98). Catalysed by UDP-N-acetylmuramate dehydrogenase: murB (Q3V95_05150). Alternatively: UDP-N-acetylmuramate + NADP+ <=> UDP-N-acetyl-3-(1-carboxyvinyl)-D-glucosamine + NADPH + H+ (R03192, EC 1.3.1.98). Catalysed by UDP-N-acetylmuramate dehydrogenase: murB.

Reaction sequence 2:
Step 1: 1,6-Anhydro-N-acetyl-beta-muramate => N-Acetylmuramic acid 6-phosphate. ATP + 1,6-Anhydro-N-acetyl-beta-muramate + H2O <=> ADP + N-Acetylmuramic acid 6-phosphate (R12755, EC 2.7.1.170). Catalysed by anhydro-N-acetylmuramic acid kinase: Q3V95_03720.
Step 2: N-Acetylmuramic acid 6-phosphate => N-Acetylmuramate. N-Acetylmuramic acid 6-phosphate + H2O <=> N-Acetylmuramate + Orthophosphate (R11785, EC 3.1.3.105). Catalysed by N-acetyl-D-muramate 6-phosphate phosphatase: Q3V95_03975, Q3V95_10505.
Step 3: N-Acetylmuramate => N-Acetylmuramic acid alpha-1-phosphate. N-Acetylmuramate + ATP <=> N-Acetylmuramic acid alpha-1-phosphate + ADP (R11024, EC 2.7.1.221). Catalysed by N-acetylmuramate 1-kinase: Q3V95_12505.
Step 4: N-Acetylmuramic acid alpha-1-phosphate => UDP-N-acetylmuramate. N-Acetylmuramic acid alpha-1-phosphate + UTP <=> UDP-N-acetylmuramate + Diphosphate (R11025, EC 2.7.7.99). Catalysed by N-acetyl-alpha-D-muramate 1-phosphate uridylyltransferase: Q3V95_12510.

Reaction sequence 3 (genes listed for only part of it):
Step 1: alpha-D-Glucose => alpha-D-Glucose 6-phosphate. Reaction R01786 or R02189. No gene is listed for this step.
Step 2: alpha-D-Glucose 6-phosphate <=> D-Glucose 1-phosphate. D-Glucose 1-phosphate <=> alpha-D-Glucose 6-phosphate (R00959, EC 5.4.2.2). Catalysed by phosphomannomutase / phosphoglucomutase: Q3V95_04275.
Step 3: D-Glucose 1-phosphate <=> UDP-glucose. UTP + D-Glucose 1-phosphate <=> Diphosphate + UDP-glucose (R00289, EC 2.7.7.9). Catalysed by UTP--glucose-1-phosphate uridylyltransferase: galU (Q3V95_12175).

Further reactions:
- UDP-glucose => UDP-glucuronate. UDP-glucose + H2O + 2 NAD+ <=> UDP-glucuronate + 2 NADH + 2 H+ (R00286, EC 1.1.1.22). Catalysed by UDPglucose 6-dehydrogenase: Q3V95_12180.
- D-Mannose 6-phosphate <=> D-Mannose 1-phosphate (R01818, EC 5.4.2.8). Catalysed by phosphomannomutase / phosphoglucomutase: Q3V95_04275.
- UDP-glucose <=> UDP-alpha-D-galactose (R00291, EC 5.1.3.2). Catalysed by UDP-glucose 4-epimerase: galE (Q3V95_12250).
- D-Glucosamine 6-phosphate => D-Fructose 6-phosphate. D-Glucosamine 6-phosphate + H2O <=> D-Fructose 6-phosphate + Ammonia (R00765, EC 3.5.99.6). Catalysed by glucosamine-6-phosphate deaminase: nagB (Q3V95_12210).
- UDP-N-acetyl-alpha-D-glucosamine <=> UDP-N-acetyl-D-galactosamine (R00418, EC 5.1.3.7). Catalysed by UDP-N-acetylglucosamine/UDP-N-acetyl-alpha-D-glucosaminouronate 4-epimerase: Q3V95_04240.
- UDP-N-acetyl-alpha-D-glucosamine <=> UDP-N-acetyl-D-mannosamine (R00420, EC 5.1.3.14). Catalysed by UDP-N-acetylglucosamine 2-epimerase (non-hydrolysing): wecB (Q3V95_12035).
- N-Acetyl-D-glucosamine => N-Acetyl-alpha-D-glucosamine 1-phosphate. N-Acetyl-D-glucosamine + ATP <=> N-Acetyl-alpha-D-glucosamine 1-phosphate + ADP (R08968, EC 2.7.1.162, 2.7.1.-). Catalysed by N-acetylmuramate 1-kinase: Q3V95_12505.
- Chitobiose => N-Acetyl-D-glucosamine. Chitobiose + H2O <=> 2 N-Acetyl-D-glucosamine (R00022, EC 3.2.1.52). Catalysed by beta-N-acetylhexosaminidase: nagZ (Q3V95_07780).
- alpha-D-Glucose 6-phosphate <=> beta-D-Fructose 6-phosphate (R02740, EC 5.3.1.9). Catalysed by glucose-6-phosphate isomerase: pgi (Q3V95_12185).
- alpha-D-Glucose 6-phosphate <=> D-Fructose 6-phosphate (R13199, EC 5.3.1.9). Catalysed by glucose-6-phosphate isomerase: pgi.
- D-Mannose => D-Mannose 6-phosphate. Protein N(pi)-phospho-L-histidine + D-Mannose <=> Protein histidine + D-Mannose 6-phosphate (R02630, EC 2.7.1.191). Catalysed by mannose PTS system EIIA component: Q3V95_10260.

Other genes on the map:
- wecC (Q3V95_12030): UDP-N-acetyl-D-mannosamine dehydrogenase [K02472; EC 1.1.1.336]
- tviB (Q3V95_04235): Vi polysaccharide biosynthesis UDP-N-acetylglucosamine C-6 dehydrogenase TviB [K02474; EC 1.1.1.136, 1.1.1.-]
- Q3V95_12055: polysaccharide biosynthesis protein [K15894; EC 4.2.1.115]
- Q3V95_09175: CDP-6-deoxy-delta-3,4-glucoseen reductase [K00523; EC 1.17.1.1]

This pathway is Amino sugar and nucleotide sugar metabolism - Advenella alkanexedens.
KEGG pathway aaln00520
Class: Metabolism > Glycan biosynthesis and metabolism

Modules complete in this genome:
- UDP-GlcNAc biosynthesis, prokaryotes, Fru-6P => UDP-GlcNAc (M00909)
- UDP-MurNAc biosynthesis, Fru-6P => UDP-MurNAc (M00995)
- UDP-MurNAc biosynthesis, anhMurNAc => UDP-MurNAc (M00996)
